A KEGG organism pathway
Organism: Leisingera methylohalidivorans (Prokaryotes > Bacteria > Alphaproteobacteria > Leisingera)
Derived from the reference map by orthology, which does not show that the pathway is active here.
Only part of this genome's gene assignments is listed here.

## Reactions
- Palmitoyl-CoA => Hexadecanoic acid. Palmitoyl-CoA + H2O <=> CoA + Hexadecanoic acid (R01274, EC 3.1.2.2, 3.1.2.-). Catalysed by acyl-CoA thioesterase I: METH_01800.

Name of this pathway: Biosynthesis of unsaturated fatty acids - Leisingera methylohalidivorans
KEGG pathway lmd01040
Class: Metabolism > Lipid metabolism
